Measles - Pteropus alecto (black flying fox)
KEGG pathway pale05162
Organism: Pteropus alecto (black flying fox) (Eukaryotes > Animals > Mammals > Chiroptera)
Genes are placed on KEGG's reference pathway by orthology. The organism may not use every step.
Class: Human Diseases > Infectious disease: viral

Measles virus (MV) is highly contagious virus that leads infant death worldwide. Humans are the unique natural reservoir for this virus. MV infection is characterized by virus-induced immune suppression that can lead to increased susceptibility to secondary bacterial and viral infections. The P, V and C proteins act as virulence factors to suppress innate immune response in host by inhibiting signaling for both type I IFN induction and JAK/STAT-mediated interferon-stimulated gene (ISG) induction. Moreover,  H protein expressed on viral particles and binding to SLAM or CD46,  as well as N protein liberated from infected cells and interacting with Fc-gamma R, causes an inhibition of IL-12 synthesis in dendritic cells. IL-12 is a key cytokine inducing cellular immune responses to protect host from the harm caused by pathogenic infections.

Interactions and regulation (reference wiring, genes placed by orthology):
* 102881105 [CD46] group (102881105 [CD46], 102895375 [CD46], 102895643 [CD46], 107196408 [CD46]) binds MSN.
* RIGI activates MAVS.
* MAVS activates TRAF3 and CHUK/IKBKB/IKBKG.
* TRAF3 activates the complex of IKBKE + TBK1.
* The complex of IKBKE + TBK1 activates IRF3 by phosphorylation.
* IRF3 induces expression of 102890009 [IFNA]/102893886 [IFNA] and IFNB1.
* CHUK/IKBKB/IKBKG activates NFKBIB/NFKBIA.
* IFIH1 activates MAVS.
* NFKB1/RELA induces expression of 102890009 [IFNA]/102893886 [IFNA] and IFNB1.
* TLR2/TLR4 activates MYD88.
* MYD88 activates IRAK1/IRAK4.
* IRAK1/IRAK4 activates TRAF6.
* TRAF6 activates the complex of MAP3K7 + TAB2.
* The complex of MAP3K7 + TAB2 activates CHUK/IKBKB/IKBKG by phosphorylation.
* The complex of MAP3K7 + TAB2 indirectly activates MAPK10/MAPK9/MAPK8.
* MAPK10/MAPK9/MAPK8 activates JUN/FOS.
* JUN/FOS induces expression of IL1A/IL1B, IL6 and IL12A/IL12B.
* TLR7/TLR9 activates MYD88.
* IRAK1/IRAK4 activates IRF7.
* IRF7 induces expression of 102890009 [IFNA]/102893886 [IFNA] and IFNB1.
* IFNB1/102890009 [IFNA]/102893886 [IFNA] activates IFNAR1/IFNAR2.
* IFNAR1/IFNAR2 binds JAK1/TYK2.
* JAK1/TYK2 activates STAT1/STAT2 by phosphorylation.
* STAT1/STAT2 binds IRF9.
* IRF9 induces expression of OAS1/OAS3/OAS2, ADAR, MX1/MX2 and EIF2AK2.
* RACK1 binds IFNAR1/IFNAR2 and STAT1/STAT2.
* TNFAIP3 inhibits TRAF6.
* NFKB1/RELA induces expression of IL1A/IL1B, IL6 and IL12A/IL12B.
* EIF2AK2 phosphorylates EIF2S1.
* FASLG activates FAS.
* FAS activates FADD.
* FADD activates CASP8.
* CASP8 activates CASP3 and BID.
* BID activates BAX and BAK1.
* RCHY1 inhibits TP53 by ubiquitination.
* TP73 induces expression of BBC3.
* TRADD activates FADD.
* BAD inhibits BCL2 and BCL2L1.
* BCL2 inhibits BAX and BAK1.
* 102879159 [CYC]/102893036 [CYC] activates CASP9.
* CASP9 activates CASP3.
* APAF1 activates CASP9.
* CDKN1B inhibits the complex of CCND1 group (CCND1, CCND2, CCND3, CCNE1, CCNE2) + CDK4/CDK6/CDK2.
* IL2 activates IL2RA/IL2RB/IL2RG.
* IL2RA/IL2RB/IL2RG binds JAK1/JAK3.
* JAK1/JAK3 activates STAT3/102884638 [STAT5A]/102884882 [STAT5B] by phosphorylation.
* CD28 indirectly activates PIK3R1 group (PIK3R1, PIK3R2, PIK3CB, PIK3CA, PIK3CD, 102891637 [PIK3R1_2_3]).
* PIK3R1 group activates Phosphatidylinositol-3,4,5-trisphosphate.
* Phosphatidylinositol-3,4,5-trisphosphate activates AKT3/AKT1/AKT2.
* AKT3/AKT1/AKT2 inhibits GSK3B by phosphorylation.
* CBLB inhibits PIK3R1 group by ubiquitination.
* SLAMF1 inhibits and represses expression of IL12A/IL12B.
* 102893641 [FCGR2B] inhibits and represses expression of IL12A/IL12B.

Genes:
* PIK3CB (102880320): phosphatidylinositol 4,5-bisphosphate 3-kinase catalytic subunit beta isoform [K00922; EC 2.7.1.153]
* PIK3CA (102889227): phosphatidylinositol 4,5-bisphosphate 3-kinase catalytic subunit alpha isoform [K00922; EC 2.7.1.153]
* PIK3CD (102889576): LOW QUALITY PROTEIN: phosphatidylinositol 4,5-bisphosphate 3-kinase catalytic subunit delta isoform [K00922; EC 2.7.1.153]
* APAF1 (102897687): apoptotic protease-activating factor 1 [K02084]
* CDK4 (102894222): cyclin-dependent kinase 4 [K02089; EC 2.7.11.22]
* CDK6 (102896272): cyclin-dependent kinase 6 [K02091; EC 2.7.11.22]
* BAD (102877892): bcl2-associated agonist of cell death isoform X1 [K02158]
* BAX (102885135): apoptosis regulator BAX isoform X1 [K02159]
* BCL2 (102896443): apoptosis regulator Bcl-2 [K02161]
* CASP3 (102897289): caspase-3 [K02187; EC 3.4.22.56]
* CDK2 (102893397): cyclin-dependent kinase 2 isoform X1 [K02206; EC 2.7.11.22]
* FADD (102892511): FAS-associated death domain protein [K02373]
* NFKB1 (102880692): nuclear factor NF-kappa-B p105 subunit isoform X1 [K02580]
* NFKBIB (102881802): NF-kappa-B inhibitor beta [K02581]
* PIK3R1 (102879163): phosphatidylinositol 3-kinase regulatory subunit alpha isoform X1 [K02649]
* PIK3R2 (102879453): phosphatidylinositol 3-kinase regulatory subunit beta [K02649]
* 102891637: phosphoinositide-3-kinase regulatory subunit alpha/beta/delta [K02649]
* GSK3B (102882441): glycogen synthase kinase-3 beta isoform X4 [K03083; EC 2.7.11.26]
* CSNK2A1 (102883511): casein kinase II subunit alpha [K03097; EC 2.7.11.1]
* CSNK2A2 (102893812): casein kinase II subunit alpha' [K03097; EC 2.7.11.1]
* CSNK2B (102884366): casein kinase II subunit beta [K03115]
* TRADD (102893401): tumor necrosis factor receptor type 1-associated DEATH domain protein [K03171]
* TRAF3 (102881091): TNF receptor-associated factor 3 [K03174]
* TRAF6 (102886476): TNF receptor-associated factor 6 isoform X1 [K03175; EC 2.3.2.27]
* EIF2S1 (102884507): eukaryotic translation initiation factor 2 subunit 1 [K03237]
* EIF3H (102883319): eukaryotic translation initiation factor 3 subunit H [K03247]
* HSPA1B (102880048): heat shock 70 kDa protein 1B [K03283]
* 102880632: heat shock 70 kDa protein 1-like [K03283]
* HSPA8 (102893956): heat shock cognate 71 kDa protein [K03283]
* 112469030: heat shock 70 kDa protein 1-like [K03283]
* 102881105: membrane cofactor protein-like isoform X2 [K04007]
* 102895375: membrane cofactor protein-like [K04007]
* 102895643: membrane cofactor protein-like isoform X3 [K04007]
* 107196408: membrane cofactor protein-like [K04007]
* FOS (102891428): proto-oncogene c-Fos [K04379]
* IL1A (102892998): interleukin-1 alpha [K04383]
* FASLG (102883204): tumor necrosis factor ligand superfamily member 6 [K04389]
* FAS (102879561): tumor necrosis factor receptor superfamily member 6 isoform X5 [K04390]
* CASP8 (102878181): caspase-8 [K04398; EC 3.4.22.61]
* CASP9 (102878565): caspase-9 [K04399; EC 3.4.22.62]
* TAB2 (102898592): TGF-beta-activated kinase 1 and MAP3K7-binding protein 2 [K04404]
* MAP3K7 (102882452): mitogen-activated protein kinase kinase kinase 7 isoform X1 [K04427; EC 2.7.11.25]
* MAPK10 (102885064): mitogen-activated protein kinase 10 isoform X5 [K04440; EC 2.7.11.24]
* MAPK9 (102890689): mitogen-activated protein kinase 9 isoform X1 [K04440; EC 2.7.11.24]
* MAPK8 (102892777): mitogen-activated protein kinase 8 isoform X1 [K04440; EC 2.7.11.24]
* JUN (102896121): transcription factor AP-1 [K04448]
* TP53 (102889604): cellular tumor antigen p53 [K04451]
* AKT3 (102879337): RAC-gamma serine/threonine-protein kinase isoform X1 [K04456; EC 2.7.11.1]
* AKT1 (102885144): RAC-alpha serine/threonine-protein kinase isoform X1 [K04456; EC 2.7.11.1]
* AKT2 (102898305): LOW QUALITY PROTEIN: RAC-beta serine/threonine-protein kinase [K04456; EC 2.7.11.1]
* CHUK (102879469): inhibitor of nuclear factor kappa-B kinase subunit alpha [K04467; EC 2.7.11.10]
* CCND1 (102885330): G1/S-specific cyclin-D1 [K04503]
* IL1B (102893238): interleukin-1 beta [K04519]
* BCL2L1 (102887704): bcl-2-like protein 1 [K04570]
* STAT3 (102884374): LOW QUALITY PROTEIN: signal transducer and activator of transcription 3 [K04692]
* IRF9 (102894320): interferon regulatory factor 9 isoform X1 [K04693]
* BID (102887379): BH3-interacting domain death agonist isoform X3 [K04726]
* MYD88 (102890488): myeloid differentiation primary response protein MyD88 [K04729]
* IRAK1 (102894152): interleukin-1 receptor-associated kinase 1 [K04730; EC 2.7.11.1]
* IRAK4 (102880867): interleukin-1 receptor-associated kinase 4 isoform X1 [K04733; EC 2.7.11.1]
* NFKBIA (102891056): NF-kappa-B inhibitor alpha [K04734]
* RELA (102878395): transcription factor p65 [K04735]
* IL2RA (102891511): interleukin-2 receptor subunit alpha [K05068]
* IL2RB (102883396): interleukin-2 receptor subunit beta [K05069]
* IL2RG (102888070): cytokine receptor common subunit gamma [K05070]
* IFNAR1 (102892040): interferon alpha/beta receptor 1 [K05130]
* IFNAR2 (102891485): interferon alpha/beta receptor 2 isoform X1 [K05131]
* TLR7 (102894711): toll-like receptor 7 precursor [K05404]
* IL6 (102895746): interleukin-6 [K05405]
* IL12A (102887571): interleukin-12 subunit alpha [K05406]
* TBK1 (102878859): serine/threonine-protein kinase TBK1 isoform X1 [K05410; EC 2.7.11.10]
* IRF3 (102878862): interferon regulatory factor 3 isoform X2 [K05411]
* 102890009: interferon alpha [K05414]
* 102893886: interferon alpha [K05414]
* IFNB1 (102890512): interferon beta [K05415]
* IL12B (102884214): interleukin-12 subunit beta [K05425]
* IL2 (102895516): interleukin-2 [K05429]
* MSN (102879953): moesin [K05763]
* CD3D (102894486): T-cell surface glycoprotein CD3 delta chain [K06450]
* CD3E (102894744): T-cell surface glycoprotein CD3 epsilon chain [K06451]
* CD3G (102894240): T-cell surface glycoprotein CD3 gamma chain [K06452]
* CD28 (102884019): T-cell-specific surface glycoprotein CD28 [K06470]
* SLAMF1 (102881233): signaling lymphocytic activation molecule family member 1 [K06536]
* CDKN1B (102880085): cyclin-dependent kinase inhibitor 1B [K06624]
* CCNE1 (102882260): LOW QUALITY PROTEIN: G1/S-specific cyclin-E1 [K06626]
* CCNE2 (102882411): G1/S-specific cyclin-E2 isoform X1 [K06626]
* IKBKB (102893261): inhibitor of nuclear factor kappa-B kinase subunit beta isoform X1 [K07209; EC 2.7.11.10]
* IKBKG (102880203): NF-kappa-B essential modulator isoform X1 [K07210]
* IKBKE (102889768): inhibitor of nuclear factor kappa-B kinase subunit epsilon [K07211; EC 2.7.11.10]
* RAB9A (102892841): ras-related protein Rab-9A [K07899]
* RAB9B (102893342): ras-related protein Rab-9B [K07900]
* 102879159: cytochrome c [K08738]
* 102893036: cytochrome c [K08738]
* IRF7 (102897349): interferon regulatory factor 7 [K09447]
* BBC3 (102892591): bcl-2-binding component 3 [K10132]
* RCHY1 (102883456): RING finger and CHY zinc finger domain-containing protein 1 isoform X1 [K10144; EC 2.3.2.27]
* TP73 (102895499): tumor protein p73 isoform X1 [K10148]
* CCND2 (102892640): G1/S-specific cyclin-D2 [K10151]
* CCND3 (102881884): G1/S-specific cyclin-D3 [K10152]
* TLR2 (102893057): toll-like receptor 2 precursor [K10159]
* TLR4 (102897365): toll-like receptor 4 precursor [K10160]
* TLR9 (102886148): toll-like receptor 9 precursor [K10161]
* 102891942: T-cell receptor beta chain V region [K10785]
* 102898423: T-cell receptor beta chain V region [K10785]
* JAK1 (102880365): tyrosine-protein kinase JAK1 isoform X1 [K11217; EC 2.7.10.2]
* JAK3 (102898620): tyrosine-protein kinase JAK3 [K11218; EC 2.7.10.2]
* TYK2 (102895629): non-receptor tyrosine-protein kinase TYK2 isoform X1 [K11219; EC 2.7.10.2]
* STAT1 (102886603): signal transducer and activator of transcription 1-alpha/beta [K11220]
* STAT2 (102879640): signal transducer and activator of transcription 2 [K11221]
* 102884638: signal transducer and activator of transcription 5A [K11223]
* 102884882: signal transducer and activator of transcription 5B isoform X1 [K11224]
* TNFAIP3 (102887009): tumor necrosis factor alpha-induced protein 3 [K11859; EC 3.4.19.12]
* 102893641: low affinity immunoglobulin gamma Fc receptor II-b [K12560]
* RIGI (102881037): probable ATP-dependent RNA helicase DDX58 [K12646; EC 5.6.2.6]
* IFIH1 (102888688): interferon-induced helicase C domain-containing protein 1 [K12647; EC 5.6.2.6]
* MAVS (102892463): mitochondrial antiviral-signaling protein isoform X1 [K12648]
* ADAR (102895875): double-stranded RNA-specific adenosine deaminase isoform X1 [K12968; EC 3.5.4.37]
* BAK1 (102883540): bcl-2 homologous antagonist/killer [K14021]
* OAS1 (102879074): 2'-5'-oligoadenylate synthase 1 [K14216; EC 2.7.7.84]
* OAS3 (102879322): 2'-5'-oligoadenylate synthase 3 isoform X1 [K14216; EC 2.7.7.84]
* OAS2 (102889470): LOW QUALITY PROTEIN: 2'-5'-oligoadenylate synthase 2 [K14216; EC 2.7.7.84]
* RACK1 (102887791): receptor of activated protein C kinase 1 [K14753]
* MX1 (102884844): interferon-induced GTP-binding protein Mx1 [K14754]
* MX2 (102885101): interferon-induced GTP-binding protein Mx2 isoform X1 [K14754]
* EIF2AK2 (102890643): interferon-induced, double-stranded RNA-activated protein kinase [K16195; EC 2.7.11.1]
* CBLB (102890283): E3 ubiquitin-protein ligase CBL-B isoform X1 [K22517; EC 2.3.2.27]
